A KEGG organism pathway
Organism: Vogesella sp. XCS3 (Prokaryotes > Bacteria > Betaproteobacteria > Vogesella)
Projected from a reference pathway through KEGG orthologs, so not all of it need apply to this organism.
Only part of this genome's gene assignments is listed here.

## Genes
* ppk1 (LCH97_08695): polyphosphate kinase [K00937; EC 2.7.4.1]
* pnp (LCH97_01300): polyribonucleotide nucleotidyltransferase [K00962; EC 2.7.7.8]
* pcnB (LCH97_05985): poly(A) polymerase [K00970; EC 2.7.7.19]
* eno (LCH97_08200): enolase 1/2/3 [K01689; EC 4.2.1.11]
* rho (LCH97_06030): transcription termination factor Rho [K03628]
* recQ (LCH97_16645): ATP-dependent DNA helicase RecQ [K03654; EC 5.6.2.4]
* hfq (LCH97_07345): host factor-I protein [K03666]
* dnaK (LCH97_08860): molecular chaperone DnaK [K04043]
* groL (LCH97_09800): chaperonin GroEL [K04077; EC 5.6.1.7]
* rne (LCH97_01175): ribonuclease E [K08300; EC 3.1.26.12]
* LCH97_09200: DEAD/DEAH box helicase [K11927; EC 5.6.2.7]
* rnr (LCH97_07615): ribonuclease R [K12573; EC 3.1.13.1]
* ppk2 (LCH97_06145): polyphosphate kinase [K22468; EC 2.7.4.34]

This pathway is RNA degradation - Vogesella sp. XCS3.
KEGG pathway vox03018
Class: Genetic Information Processing > Folding, sorting and degradation
